1,6-anhydro-N-acetylmuramate degradation in Dictyobacter aurantiacus

Class: Amino-sugar metabolism. Proteins placed by automatic annotation (unreviewed entries).

Member: anhydro-N-acetylmuramic acid kinase (EC 2.7.1.170). Genes: anmK (KDAU_05180, A0A401Z8N0)
  1,6-anhydro-N-acetyl-beta-muramate + ATP + H2O = N-acetyl-D-muramate 6-phosphate + ADP + H(+) [RHEA:24952]
